One subsystem of ecModel_batch_improved (Yeast-Species-GEMs, ec_Kluyveromyces_lactis_GEM), a genome-scale metabolic model of Kluyveromyces lactis: 18 reactions and 3 genes.

1. choline phosphate cytididyltransferase, EC 2.7.7.15
   choline phosphate + CTP + H+ => CDP-choline + diphosphate  (cytoplasm)
   Genes: Q6CMZ1_KLULA

2. phosphoethanolamine cytidyltransferase, EC 2.7.7.14
   CTP + H+ + O-phosphoethanolamine => CDP-ethanolamine + diphosphate  (cytoplasm)
   Genes: Q6CST2_KLULA

3. ethanolaminephosphotransferase (1-16:0, 2-16:1), ER membrane, EC 2.7.8.1, 2.7.8.2
   diglyceride (1-16:0, 2-16:1) + CDP-ethanolamine => H+ + CMP + phosphatidylethanolamine (1-16:0, 2-16:1)  (endoplasmic reticulum membrane)
   Genes: Q6CIS5_KLULA

4. ethanolaminephosphotransferase (1-16:1, 2-16:1), ER membrane, EC 2.7.8.1, 2.7.8.2
   diglyceride (1-16:1, 2-16:1) + CDP-ethanolamine => H+ + CMP + phosphatidylethanolamine (1-16:1, 2-16:1)  (endoplasmic reticulum membrane)
   Genes: Q6CIS5_KLULA

5. ethanolaminephosphotransferase (1-18:0, 2-16:1), ER membrane, EC 2.7.8.1, 2.7.8.2
   diglyceride (1-18:0, 2-16:1) + CDP-ethanolamine => H+ + CMP + phosphatidylethanolamine (1-18:0, 2-16:1)  (endoplasmic reticulum membrane)
   Genes: Q6CIS5_KLULA

6. ethanolaminephosphotransferase (1-18:1, 2-16:1), ER membrane, EC 2.7.8.1, 2.7.8.2
   diglyceride (1-18:1, 2-16:1) + CDP-ethanolamine => H+ + CMP + phosphatidylethanolamine (1-18:1, 2-16:1)  (endoplasmic reticulum membrane)
   Genes: Q6CIS5_KLULA

7. ethanolaminephosphotransferase (1-16:0, 2-18:1), ER membrane, EC 2.7.8.1, 2.7.8.2
   diglyceride (1-16:0, 2-18:1) + CDP-ethanolamine => H+ + CMP + phosphatidylethanolamine (1-16:0, 2-18:1)  (endoplasmic reticulum membrane)
   Genes: Q6CIS5_KLULA

8. ethanolaminephosphotransferase (1-16:1, 2-18:1), ER membrane, EC 2.7.8.1, 2.7.8.2
   diglyceride (1-16:1, 2-18:1) + CDP-ethanolamine => H+ + CMP + phosphatidylethanolamine (1-16:1, 2-18:1)  (endoplasmic reticulum membrane)
   Genes: Q6CIS5_KLULA

9. ethanolaminephosphotransferase (1-18:0, 2-18:1), ER membrane, EC 2.7.8.1, 2.7.8.2
   diglyceride (1-18:0, 2-18:1) + CDP-ethanolamine => H+ + CMP + phosphatidylethanolamine (1-18:0, 2-18:1)  (endoplasmic reticulum membrane)
   Genes: Q6CIS5_KLULA

10. ethanolaminephosphotransferase (1-18:1, 2-18:1), ER membrane, EC 2.7.8.1, 2.7.8.2
   diglyceride (1-18:1, 2-18:1) + CDP-ethanolamine => H+ + CMP + phosphatidylethanolamine (1-18:1, 2-18:1)  (endoplasmic reticulum membrane)
   Genes: Q6CIS5_KLULA

11. cholinephosphotransferase (1-16:0, 2-16:1), ER membrane, EC 2.7.8.1, 2.7.8.2
   diglyceride (1-16:0, 2-16:1) + CDP-choline => H+ + CMP + phosphatidylcholine (1-16:0, 2-16:1)  (endoplasmic reticulum membrane)
   Genes: Q6CIS5_KLULA

12. cholinephosphotransferase (1-16:1, 2-16:1), ER membrane, EC 2.7.8.1, 2.7.8.2
   diglyceride (1-16:1, 2-16:1) + CDP-choline => H+ + CMP + phosphatidylcholine (1-16:1, 2-16:1)  (endoplasmic reticulum membrane)
   Genes: Q6CIS5_KLULA

13. cholinephosphotransferase (1-18:0, 2-16:1), ER membrane, EC 2.7.8.1, 2.7.8.2
   diglyceride (1-18:0, 2-16:1) + CDP-choline => H+ + CMP + phosphatidylcholine (1-18:0, 2-16:1)  (endoplasmic reticulum membrane)
   Genes: Q6CIS5_KLULA

14. cholinephosphotransferase (1-18:1, 2-16:1), ER membrane, EC 2.7.8.1, 2.7.8.2
   diglyceride (1-18:1, 2-16:1) + CDP-choline => H+ + CMP + phosphatidylcholine (1-18:1, 2-16:1)  (endoplasmic reticulum membrane)
   Genes: Q6CIS5_KLULA

15. cholinephosphotransferase (1-16:0, 2-18:1), ER membrane, EC 2.7.8.1, 2.7.8.2
   diglyceride (1-16:0, 2-18:1) + CDP-choline => H+ + CMP + phosphatidylcholine (1-16:0, 2-18:1)  (endoplasmic reticulum membrane)
   Genes: Q6CIS5_KLULA

16. cholinephosphotransferase (1-16:1, 2-18:1), ER membrane, EC 2.7.8.1, 2.7.8.2
   diglyceride (1-16:1, 2-18:1) + CDP-choline => H+ + CMP + phosphatidylcholine (1-16:1, 2-18:1)  (endoplasmic reticulum membrane)
   Genes: Q6CIS5_KLULA

17. cholinephosphotransferase (1-18:0, 2-18:1), ER membrane, EC 2.7.8.1, 2.7.8.2
   diglyceride (1-18:0, 2-18:1) + CDP-choline => H+ + CMP + phosphatidylcholine (1-18:0, 2-18:1)  (endoplasmic reticulum membrane)
   Genes: Q6CIS5_KLULA

18. cholinephosphotransferase (1-18:1, 2-18:1), ER membrane, EC 2.7.8.1, 2.7.8.2
   diglyceride (1-18:1, 2-18:1) + CDP-choline => H+ + CMP + phosphatidylcholine (1-18:1, 2-18:1)  (endoplasmic reticulum membrane)
   Genes: Q6CIS5_KLULA

Subsystem: Phosphonate and phosphinate metabolism